Type V secretion system in Sulfurihydrogenibium azorense Az-Fu1

Genome GCF_000021545.1 (Aquificota); 1 of 4 orthologous groups present.

- TamB, Autotransporter translocation and assembly protein TamB (COG2911): SULAZ_RS05960 (WP_012673992.1, 1267 aa)
Not found in this genome: FhaC (COG2831), Hia (COG5295), EstA (COG5571)
